EMBL GEMs Micavibrio aeruginosavorus ARL 13: Inorganic Ion Transport and Metabolism
Organism: Micavibrio aeruginosavorus ARL 13
33 reactions and 13 genes.
The model file names no subsystems; reactions are grouped by the subsystem or pathway that their identifiers have in BiGG, VMH, KEGG or MetaCyc, so a group may be only a fragment of its pathway.

- 4 Cu+ + 4 H+ + O2 → 4 Cu2+ + 2 H2O in the periplasm. Cuprous Oxidase (Cu+1) (EC 1.16.3), encoded by WP_014102799.1.
- Cu2+ [periplasm] → Cu2+ [cytosol]. Copper transport in via permease (no H+), no gene assigned.
- ATP [cytosol] + Cu2+ [cytosol] + H2O [cytosol] → ADP [cytosol] + H+ [cytosol] + Phosphate [cytosol] + Cu2+ [periplasm]. Copper (Cu+2) ABC transporter (periplasm) (EC 3.6.3.4), encoded by WP_014103742.1 or WP_081463071.1.
- ATP [cytosol] + H2O [cytosol] + Hg2+ [cytosol] → ADP [cytosol] + H+ [cytosol] + Phosphate [cytosol] + Hg2+ [periplasm]. Mercury (Hg+2) ABC transporter (periplasm), encoded by WP_014103742.1.
- Hg2+ [cytosol] + H+ [periplasm] → H+ [cytosol] + Hg2+ [periplasm]. Mercury (Hg+2) transport out via proton antiport (periplasm), encoded by WP_014103711.1.
- Sodium [cytosol] + 2 H+ [periplasm] → 2 H+ [cytosol] + Sodium [periplasm]. Sodium proton antiporter (H:NA is 2) (periplasm), encoded by WP_014103360.1.
- Sodium [cytosol] + H+ [periplasm] → H+ [cytosol] + Sodium [periplasm]. Sodium transport out via proton antiport (cytoplasm to periplasm), encoded by WP_014101603.1 or WP_014102184.1.
- Ammonium [periplasm] ⇌ Ammonium [cytosol]. Ammonia reversible transport (periplasm), spontaneous (no gene).
- O2 [periplasm] ⇌ O2 [cytosol]. O2 transport via diffusion (periplasm), spontaneous (no gene).
- H+ [periplasm] + Phosphate [periplasm] ⇌ H+ [cytosol] + Phosphate [cytosol]. Phosphate reversible transport via symport (periplasm), no gene assigned.
- ATP [cytosol] + H2O [cytosol] + Salmochelin-S4-Fe-III [periplasm] → ADP [cytosol] + H+ [cytosol] + Phosphate [cytosol] + Salmochelin-S4-Fe-III [cytosol]. Salmochelin S4 Fe III transport via ABC system periplasm, no gene assigned.
- Reduced riboflavin + 2 Salmochelin-S4-Fe-III → 2 Fe2+ + 2 H+ + Riboflavin + 2 Salmochelin-S4 in the cytosol. Salmochelin S4 Fe III reduction Fe III unloading, no gene assigned.
- Fe2+ [cytosol] + H+ [periplasm] → H+ [cytosol] + Fe2+ [periplasm]. Iron (Fe+2) transport out via proton antiport (periplasm), encoded by WP_014103711.1.
- ATP [cytosol] + H2O [cytosol] + Fe2+ [periplasm] → ADP [cytosol] + Fe2+ [cytosol] + H+ [cytosol] + Phosphate [cytosol]. Iron (II) transport via ABC system (periplasm), encoded by WP_014103777.1.
- 4 Fe2+ + 4 H+ + O2 → 4 Fe3+ + 2 H2O in the periplasm. Ferroxidase (EC 1.16.3.1), encoded by WP_014102799.1.
- H+ [periplasm] + Salmochelin-S4 [periplasm] → H+ [cytosol] + Salmochelin-S4 [extracellular space]. Salmochelin S4 transport secretion periplasm, no gene assigned.
- H+ [periplasm] + Sulfate [periplasm] → H+ [cytosol] + Sulfate [cytosol]. Sulfate transport in via proton symport (periplasm to cytoplasm), encoded by WP_014102773.1.
- ATP [cytosol] + Cadmium [cytosol] + H2O [cytosol] → ADP [cytosol] + H+ [cytosol] + Phosphate [cytosol] + Cadmium [periplasm]. Cadmium (Cd+2) ABC transporter (periplasm) (EC 3.6.3.46), encoded by WP_014103742.1.
- Cadmium [periplasm] → Cadmium [cytosol]. Cadmium (+2) transport in via permease (no H+), no gene assigned.
- Cadmium [cytosol] + H+ [periplasm] → H+ [cytosol] + Cadmium [periplasm]. Cadmium (Cd+2) transport out via proton antiport (periplasm), encoded by WP_014103711.1.
- ATP [cytosol] + Co2+ [cytosol] + H2O [cytosol] → ADP [cytosol] + H+ [cytosol] + Phosphate [cytosol] + Co2+ [periplasm]. Cobalt (Co+2) ABC transporter (periplasm), encoded by WP_014103532.1 or WP_014103742.1.
- Co2+ [periplasm] → Co2+ [cytosol]. Cobalt transport in via permease (no H+), no gene assigned.
- Co2+ [cytosol] + H+ [periplasm] → H+ [cytosol] + Co2+ [periplasm]. Cobalt (Co+2) transport out via proton antiport (periplasm), encoded by WP_014103711.1.
- H+ [periplasm] + Potassium [periplasm] → H+ [cytosol] + Potassium [cytosol]. Potassium transport in via proton symport (periplasm), encoded by WP_014102826.1 or (WP_014102507.1 and WP_014102826.1).
- Potassium [cytosol] + H+ [periplasm] → H+ [cytosol] + Potassium [periplasm]. Potassium transport out via proton antiport (periplasm), encoded by WP_014102593.1.
- Mn2+ [cytosol] + H+ [periplasm] → H+ [cytosol] + Mn2+ [periplasm]. Manganese (Mn+2) transport out via proton antiport (periplasm), encoded by WP_014103711.1.
- Mn2+ [periplasm] → Mn2+ [cytosol]. Manganese transport in via permease (no H+), no gene assigned.
- ATP [cytosol] + H2O [cytosol] + Nickel [cytosol] → ADP [cytosol] + H+ [cytosol] + Phosphate [cytosol] + Nickel [periplasm]. Nickle (Ni+2) ABC transporter (periplasm) (EC 3.6.3.24), encoded by WP_014103742.1.
- Nickel [periplasm] → Nickel [cytosol]. Nickel (+2) transport in via permease (no H+), no gene assigned.
- Nickel [cytosol] + H+ [periplasm] → H+ [cytosol] + Nickel [periplasm]. Nickle (Ni+2) transport out via proton antiport (periplasm), encoded by WP_014103711.1.
- ATP [cytosol] + H2O [cytosol] + Zinc [cytosol] → ADP [cytosol] + H+ [cytosol] + Phosphate [cytosol] + Zinc [periplasm]. Zinc (Zn+2) ABC transporter, efflux (periplasm) (EC 3.6.3.5), encoded by WP_014103742.1.
- Zinc [periplasm] → Zinc [cytosol]. Zinc transport in via permease (no H+), no gene assigned.
- Zinc [cytosol] + H+ [periplasm] → H+ [cytosol] + Zinc [periplasm]. Zinc (Zn+2) transport out via proton antiport (periplasm), encoded by WP_014103711.1.